Peptidoglycan biosynthesis in Pedobacter ginsenosidimutans

Class: Cell wall biogenesis. Proteins placed by automatic annotation (unreviewed entries).

Member: D-alanine--D-alanine ligase (EC 6.3.2.4). Genes: ddl (ASU31_23890, A0A0T5VIE1)
  2 D-alanine + ATP = D-alanyl-D-alanine + ADP + phosphate + H(+) [RHEA:11224]
Member: UDP-N-acetylmuramate dehydrogenase (EC 1.3.1.98). Genes: murB (ASU31_05090, A0A0T5VT56)
  UDP-N-acetyl-alpha-D-muramate + NADP(+) = UDP-N-acetyl-3-O-(1-carboxyvinyl)-alpha-D-glucosamine + NADPH + H(+) [RHEA:12248]
Member: glutamate racemase (EC 5.1.1.3). Genes: murI (ASU31_13235, A0A0T5VP82)
  L-glutamate = D-glutamate [RHEA:12813]
Member: UDP-N-acetylmuramoyl-L-alanine--D-glutamate ligase (EC 6.3.2.9). Genes: murD (ASU31_12470, A0A0T5VPM0)
  UDP-N-acetyl-alpha-D-muramoyl-L-alanine + D-glutamate + ATP = UDP-N-acetyl-alpha-D-muramoyl-L-alanyl-D-glutamate + ADP + phosphate + H(+) [RHEA:16429]
Member: UDP-N-acetylglucosamine 1-carboxyvinyltransferase (EC 2.5.1.7). Genes: murA (ASU31_13960, A0A0T5VP26)
  phosphoenolpyruvate + UDP-N-acetyl-alpha-D-glucosamine = UDP-N-acetyl-3-O-(1-carboxyvinyl)-alpha-D-glucosamine + phosphate [RHEA:18681]
Member: UDP-N-acetylmuramate--L-alanine ligase (EC 6.3.2.8). Genes: murC (ASU31_12455, A0A0T5VPG5)
  UDP-N-acetyl-alpha-D-muramate + L-alanine + ATP = UDP-N-acetyl-alpha-D-muramoyl-L-alanine + ADP + phosphate + H(+) [RHEA:23372]
Member: UDP-N-acetylmuramoyl-L-alanyl-D-glutamate--2,6-diaminopimelate ligase (EC 6.3.2.13). Genes: murE (ASU31_12480, A0A0T5VPK1)
  UDP-N-acetyl-alpha-D-muramoyl-L-alanyl-D-glutamate + meso-2,6-diaminopimelate + ATP = UDP-N-acetyl-alpha-D-muramoyl-L-alanyl-gamma-D-glutamyl-meso-2,6-diaminopimelate + ADP + phosphate + H(+) [RHEA:23676]
Member: peptidoglycan glycosyltransferase (EC 2.4.99.28). Genes: mtgA (ASU31_12005, A0A0T5VPY1)
  [GlcNAc-(1->4)-Mur2Ac(oyl-L-Ala-gamma-D-Glu-L-Lys-D-Ala-D-Ala)](n)-di-trans,octa-cis-undecaprenyl diphosphate + beta-D-GlcNAc-(1->4)-Mur2Ac(oyl-L-Ala-gamma-D-Glu-L-Lys-D-Ala-D-Ala)-di-trans,octa-cis-undecaprenyl diphosphate = [GlcNAc-(1->4)-Mur2Ac(oyl-L-Ala-gamma-D-Glu-L-Lys-D-Ala-D-Ala)](n+1)-di-trans,octa-cis-undecaprenyl diphosphate + di-trans,octa-cis-undecaprenyl diphosphate + H(+) [RHEA:23708]
Member: UDP-N-acetylmuramoyl-tripeptide--D-alanyl-D-alanine ligase (EC 6.3.2.10). Genes: murF (ASU31_03045, A0A0T5VVP4)
  D-alanyl-D-alanine + UDP-N-acetyl-alpha-D-muramoyl-L-alanyl-gamma-D-glutamyl-meso-2,6-diaminopimelate + ATP = UDP-N-acetyl-alpha-D-muramoyl-L-alanyl-gamma-D-glutamyl-meso-2,6-diaminopimeloyl-D-alanyl-D-alanine + ADP + phosphate + H(+) [RHEA:28374]
Member: phospho-N-acetylmuramoyl-pentapeptide-transferase (EC 2.7.8.13). Genes: mraY (ASU31_12475, A0A0T5VPJ4)
  UDP-N-acetyl-alpha-D-muramoyl-L-alanyl-gamma-D-glutamyl-meso-2,6-diaminopimeloyl-D-alanyl-D-alanine + di-trans,octa-cis-undecaprenyl phosphate = di-trans,octa-cis-undecaprenyl diphospho-N-acetyl-alpha-D-muramoyl-L-alanyl-D-glutamyl-meso-2,6-diaminopimeloyl-D-alanyl-D-alanine + UMP [RHEA:28386]
Member: undecaprenyldiphospho-muramoylpentapeptide beta-N-acetylglucosaminyltransferase (EC 2.4.1.227). Genes: murG (ASU31_12460, A0A0T5VQ04)
  di-trans,octa-cis-undecaprenyl diphospho-N-acetyl-alpha-D-muramoyl-L-alanyl-D-glutamyl-meso-2,6-diaminopimeloyl-D-alanyl-D-alanine + UDP-N-acetyl-alpha-D-glucosamine = di-trans,octa-cis-undecaprenyl diphospho-[N-acetyl-alpha-D-glucosaminyl-(1->4)]-N-acetyl-alpha-D-muramoyl-L-alanyl-D-glutamyl-meso-2,6-diaminopimeloyl-D-alanyl-D-alanine + UDP + H(+) [RHEA:31227]
Other members. Genes: ASU31_19535 (A0A0T5VKJ6), ASU31_10830 (A0A0T5VQ99)
